Cell cycle organisation > mitosis and meiosis > meiotic recombination > meiotic crossover > class I interference-sensitive crossover pathway > double Holliday junction resolving protein (MLH3)
Triticum dicoccoides, MapMan bin assignment (PLAZA 5.0)

Identifier: 13.3.5.5.1.6
Parent bin: Cell cycle organisation > mitosis and meiosis > meiotic recombination > meiotic crossover > class I interference-sensitive crossover pathway

Genes assigned to this bin (2):
- TRIDC5BG055760
- LOC119302829 (Fanconi anemia group J protein homolog)
